Amino sugar and nucleotide sugar metabolism in unclassified Ruminococcaceae (metagenomic species pangenome msp_1438)
Subsystem of Gut microbiome atlas model msp_1438, a genome-scale metabolic model of unclassified Ruminococcaceae (metagenomic species pangenome msp_1438). It holds 10 reactions.
The model file names no subsystems; reactions are grouped by the subsystem or pathway that their identifiers have in BiGG, VMH, KEGG or MetaCyc, so a group may be only a fragment of its pathway.

reaction | equation | compartment | EC | gene rule | PMID
rxn00016: Hexosaminidase | H2O + Chitobiose → 2 N-Acetyl-D-glucosamine | cytosol | 3.2.1.52 | - | -
rxn01485: D-Glucosamine 1-phosphate 1,6-phosphomutase | D-Glucosamine1-phosphate ⇌ D-Glucosamine phosphate | cytosol | 5.4.2.10, 5.4.2.2 | - | -
rxn03638: Acetyl-CoA:D-glucosamine-1-phosphate N-acetyltransferase | Acetyl-CoA + D-Glucosamine1-phosphate → CoA + H+ + N-Acetyl-D-glucosamine1-phosphate | cytosol | 2.3.1.157, 2.3.1.4 | - | -
rxn00293: UTP:N-acetyl-alpha-D-glucosamine-1-phosphate uridylyltransferase | UTP + N-Acetyl-D-glucosamine1-phosphate ⇌ PPi + UDP-N-acetylglucosamine | cytosol | 2.7.7.23 | - | -
rxn00297: UDP-N-acetyl-D-glucosamine 2-epimerase | UDP-N-acetylglucosamine ⇌ UDP-N-acetyl-D-mannosamine | cytosol | 5.1.3.14 | - | -
rxn01953 | H2O + UDP-N-acetyl-D-mannosamine → UDP + N-Acetyl-D-mannosamine | cytosol | 3.1.4.-, 5.1.3.14 | - | -
rxn00461: Phosphoenolpyruvate:UDP-N-acetyl-D-glucosamine | UDP-N-acetylglucosamine + Phosphoenolpyruvate ⇌ Phosphate + H+ + UDP-N-acetylglucosamine enolpyruvate | cytosol | 2.5.1.7 | - | -
rxn02284: UDP-N-acetylmuramate:NADP+ oxidoreductase | NADH + H+ + UDP-N-acetylglucosamine enolpyruvate → NAD + UDP-MurNAc | cytosol | 1.1.1.158 | - | -
rxn02285: UDP-N-acetylmuramate:NADP+ oxidoreductase | NADPH + H+ + UDP-N-acetylglucosamine enolpyruvate → NADP + UDP-MurNAc | cytosol | 1.1.1.158 | - | -
rxn08044: N-acetylmuramate 6-phosphate hydrolase | H2O + MurNAc 6-phosphate → D-Lactate + N-Acetyl-D-glucosamine 6-phosphate | cytosol | 4.2.1.126 | - | -